Fatty Acid Metabolism in Paenisporosarcina quisquiliarum SK 55
Subsystem of EMBL GEMs Paenisporosarcina quisquiliarum SK 55, a genome-scale metabolic model of Paenisporosarcina quisquiliarum SK 55. It holds 3 reactions.
The model file names no subsystems; reactions are grouped by the subsystem or pathway that their identifiers have in BiGG, VMH, KEGG or MetaCyc, so a group may be only a fragment of its pathway.

- 4 H+ + Hexadecanoate (n-C16:0) + Malonyl-CoA + 3 NADPH + O2 -> CO2 + CoA + 3 H2O + 3 NADP+ + Octadecenoate (n-C18:1) in the cytosol. Fatty acid synthase  n C181, no gene assigned.
- ATP + 9 CoA + 7 FAD + 8 H2O + 8 NAD+ + Octadecenoate (n-C18:1) -> 9 Acetyl-CoA + AMP + 7 FADH2 + 8 H+ + 8 NADH + Diphosphate in the cytosol. FAO10, no gene assigned.
- H2O + Phosphatidyl 1D myo inositol -> 1,2-Diacyl-sn-glycerol (dihexadecanoyl, n-C16:0) + H+ + 1D-myo-Inositol 1-phosphate in the cytosol. PLCD, no gene assigned.